A KEGG organism pathway
Organism: Pongo pygmaeus (Bornean orangutan) (Eukaryotes > Animals > Mammals > Primates)
Derived from the reference map by orthology, which does not show that the pathway is active here.

Interactions and regulation (reference wiring, genes placed by orthology)
* Key: -> activation, -| inhibition, => induced expression, =| repressed expression, --- binding, -+- dissociation, ..> indirect effect, -/- lost interaction, ... state change.
* UBA1/UBA7 --- UBA52 group (UBA52, RPS27A, UBB, UBC, 129008569 [RP-L40e], 129032914 [RP-L40e], 129043709 [RP-L40e], 129014136 [RP-S27Ae], 129042415 [RP-S27Ae])
* PRKN -/- UBE2L3/UBE2L6; the complex of PSMA6 group (PSMA6, PSMA2, PSMA4, PSMA8, PSMA7, PSMA5, PSMA1, PSMA3, PSMB6, PSMB7, PSMB3, PSMB2, PSMB5, PSMB1, PSMB4, 129023642 [PSMA1], 129032161 [PSMB3], 129043639 [PSMB5], 129038444 [PSMB1]) + PSMC2 group (PSMC2, PSMC1, PSMC4, PSMC6, PSMC3, PSMC5, PSMD2, PSMD1, PSMD3, PSMD9, PSMD12, PSMD11, PSMD6, PSMD7, PSMD13, PSMD4, PSMD14, PSMD8, ADRM1, SEM1, 129007726 [PSMC1], 129010066 [PSMC1], 129040997 [PSMC1], 129010733 [PSMC6], 129042469 [PSMC6]); SNCA; GPR37; SEPTIN5; SNCAIP
* UBE2L3/UBE2L6 --- UBA52 group
* UBA52 group --- UBA52 group
* SNCA -| the complex of PSMA6 group + PSMC2 group
* SNCA -| HSPA5/129044022 [HSPA5]
* HSPA5/129044022 [HSPA5] -| ATF6; ERN1; EIF2AK3
* ATF6 => DDIT3
* EIF2AK3 -> EIF2S1
* EIF2S1 -> ATF4/129014315 [ATF4]
* ATF4/129014315 [ATF4] => DDIT3
* ERN1 -> XBP1
* Adenosine -> ADORA2A
* ADORA2A -> GNAL/GNAS/129021438 [GNAS]
* GNAL/GNAS/129021438 [GNAS] -> ADCY5
* ADCY5 -> 3',5'-Cyclic AMP
* 3',5'-Cyclic AMP -> PRKACA/PRKACB/PRKACG
* Calcium cation -> CALML6 group (CALML6, CALM1, CALML4, CALM3, CALM2, CALML5, CALML3, 129012457 [CALM], 129012627 [CALM], 129042418 [CALM])
* CALML6 group -> CAMK2G group (CAMK2G, CAMK2D, CAMK2A, CAMK2B)
* CAMK2G group -> MAPT (phosphorylation)
* PRKN -> PLCG1
* PLCG1 -> D-myo-Inositol 1,4,5-trisphosphate; Diacylglycerol
* D-myo-Inositol 1,4,5-trisphosphate -> ITPR1/ITPR2/ITPR3
* ITPR1/ITPR2/ITPR3 -> Calcium cation
* PRKN -/- MAOA/MAOB
* SNCA -/- TH
* Dopamine -/- DRD2; DRD1
* DRD2 -/- GNAI3/GNAI2/GNAI1
* GNAI3/GNAI2/GNAI1 -/- ADCY5
* DRD1 -/- GNAL/GNAS/129021438 [GNAS]
* GNAL/GNAS/129021438 [GNAS] -/- ADCY5
* ADCY5 -/- 3',5'-Cyclic AMP
* 3',5'-Cyclic AMP -/- PRKACA/PRKACB/PRKACG
* SNCA -| SLC18A2/SLC18A1
* Rotenone -| ND1 group (ND1, ND2, ND3, ND4, ND4L, ND5, ND6, NDUFV1, NDUFV2, NDUFV3, NDUFA1, NDUFA2, NDUFA3, COXFA4L2, COXFA4, NDUFA5, NDUFA6, NDUFA7, NDUFA8, NDUFA9, NDUFA10, NDUFAB1, NDUFA11, NDUFA12, NDUFA13, NDUFB1, NDUFB2, NDUFB3, NDUFB4, NDUFB5, NDUFB6, NDUFB7, NDUFB8, NDUFB9, NDUFB10, NDUFB11, NDUFS1, NDUFS2, NDUFS3, NDUFS4, NDUFS5, NDUFS6, NDUFS7, NDUFS8, NDUFC1, NDUFC2, 129034756 [ND6], 129010280 [NDUFA2], 129011914 [NDUFA3], 129015787 [NDUFA3], 129033361 [NDUFA3], 129008593 [NDUFA4], 129024186 [NDUFA4], 129032412 [NDUFA4], 129044387 [NDUFA4], 129015260 [NDUFA5], 129036830 [NDUFA5], 129042074 [NDUFA5], 129044488 [NDUFA5], 129012564 [NDUFB3], 129035579 [NDUFB4], 129038134 [NDUFB5], 129024148 [NDUFS4], 129017873 [NDUFS5], 129035732 [NDUFS5], 134740149 [NDUFS5])
* Manganese -| SDHA group (SDHA, SDHB, SDHC, SDHD, 129032719 [SDHA], 129033000 [SDHA], 129033011 [SDHA])
* 1-Methyl-4-phenylpyridinium -| ND1 group
* PINK1 -| ND1 group
* SNCA -| ND1 group
* Calcium cation -> VDAC1 group (VDAC1, SLC25A5, SLC25A6, SLC25A4, SLC25A31, PPIF, VDAC2, VDAC3, 129012516 [VDAC3])
* VDAC1 group -> CYCS group (CYCS, 129007456 [CYC], 129011544 [CYC], 129011861 [CYC], 129011906 [CYC], 129015902 [CYC], 129024929 [CYC], 129029732 [CYC], 129031577 [CYC], 129041719 [CYC], 129042709 [CYC], 129042841 [CYC], 129042854 [CYC])
* CYCS group -> CASP9
* CASP9 -> CASP3
* PINK1 -/- HTRA2
* HTRA2 -| CYCS group
* APAF1 -> CASP9
* Maneb -| UQCRFS1 group (UQCRFS1, CYTB, CYC1, UQCRC1, UQCRC2, UQCRH, UQCRQ, UQCR10, UQCR11, 129015030 [QCR2], 134738563 [QCR2], 129030789 [QCR6], 129041252 [QCR6], 129035607 [QCR8], 129024080 [QCR9])
* PINK1 -/- PRKN
* PRKN -/- MFN1/MFN2
* PARK7 -/- BCL2L1
* BCL2L1 -/- BAX
* BAX -> CYCS group
* PRKN -/- BAX
* SNCA -| KIF5B group (KIF5B, KIF5A, KIF5C, KLC2, KLC1, KLC3, KLC4)
* TUBA1A group (TUBA1A, TUBA8, TUBAL3, 129009401 [TUBA], 129009403 [TUBA], 129011855 [TUBA], 129022341 [TUBA], 129031836 [TUBA], 129032082 [TUBA], 129044528 [TUBA], 134737991 [TUBA]) --- TUBB8 group (TUBB8, TUBB6, TUBB4A, TUBB1, TUBB, TUBB2A, TUBB4B, 129015191 [TUBB], 129039563 [TUBB], 129044269 [TUBB])
* Reactive oxygen species -| KEAP1; TXN2 group (TXN2, TXN, 129006092 [TXN], 129035836 [TXN], 129038549 [TXN])
* TXN2 group -| the complex of DAXX + MAP3K5
* the complex of DAXX + MAP3K5 -> MAPK10/MAPK9/MAPK8
* KEAP1 -| NFE2L2
* NFE2L2 => TXN2 group
* DAXX -/- PARK7; TP53
* PARK7 -/- the complex of DAXX + MAP3K5; NFE2L2; TP53
* TP53 => DUSP1

Genes
* 129032719: LOW QUALITY PROTEIN: succinate dehydrogenase [ubiquinone] flavoprotein subunit, mitochondrial-like [K00234; EC 1.3.5.1]
* 129033000: LOW QUALITY PROTEIN: succinate dehydrogenase [ubiquinone] flavoprotein subunit, mitochondrial-like [K00234; EC 1.3.5.1]
* 129033011: LOW QUALITY PROTEIN: succinate dehydrogenase [ubiquinone] flavoprotein subunit, mitochondrial-like [K00234; EC 1.3.5.1]
* SDHA (129036508): (RefSeq) succinate dehydrogenase [ubiquinone] flavoprotein subunit, mitochondrial isoform X1 [K00234; EC 1.3.5.1]
* SDHB (129006423): (RefSeq) succinate dehydrogenase [ubiquinone] iron-sulfur subunit, mitochondrial [K00235; EC 1.3.5.1]
* SDHC (129044132): succinate dehydrogenase (ubiquinone) cytochrome b560 subunit [K00236]
* SDHD (129008258): succinate dehydrogenase (ubiquinone) membrane anchor subunit [K00237]
* MAOA (129024548): (RefSeq) amine oxidase [flavin-containing] A [K00274; EC 1.4.3.4]
* MAOB (129025155): (RefSeq) amine oxidase [flavin-containing] B [K00274; EC 1.4.3.4]
* UQCRFS1 (129020639): cytochrome b-c1 complex subunit Rieske, mitochondrial [K00411; EC 7.1.1.8]
* CYTB (807904): ubiquinol-cytochrome c reductase cytochrome b subunit [K00412]
* CYC1 (129042180): ubiquinol-cytochrome c reductase cytochrome c1 subunit [K00413]
* UQCRC1 (129033342): cytochrome b-c1 complex subunit 1, mitochondrial [K00414]
* 129015030: cytochrome b-c1 complex subunit 2, mitochondrial-like isoform X1 [K00415]
* UQCRC2 (129016311): cytochrome b-c1 complex subunit 2, mitochondrial [K00415]
* 134738563: cytochrome b-c1 complex subunit 2, mitochondrial-like isoform X1 [K00415]
* 129030789: ubiquinol-cytochrome c reductase subunit 6 [K00416]
* UQCRH (129037420): ubiquinol-cytochrome c reductase subunit 6 [K00416]
* 129041252: ubiquinol-cytochrome c reductase subunit 6 [K00416]
* 129035607: ubiquinol-cytochrome c reductase subunit 8 [K00418]
* UQCRQ (129036385): ubiquinol-cytochrome c reductase subunit 8 [K00418]
* UQCR10 (129023494): ubiquinol-cytochrome c reductase subunit 9 [K00419]
* 129024080: ubiquinol-cytochrome c reductase subunit 9 [K00419]
* UQCR11 (129020694): ubiquinol-cytochrome c reductase subunit 10 [K00420]
* TH (129007931): (RefSeq) tyrosine 3-monooxygenase isoform X2 [K00501; EC 1.14.16.2]
* PLCG1 (129021640): (RefSeq) 1-phosphatidylinositol 4,5-bisphosphate phosphodiesterase gamma-1 isoform X1 [K01116; EC 3.1.4.11]
* APAF1 (129009406): apoptotic protease-activating factor [K02084]
* ATP8 (807909): F-type H+-transporting ATPase subunit 8 [K02125]
* ATP6 (807900): F-type H+-transporting ATPase subunit a [K02126]
* ATP5PB (129021384): F-type H+-transporting ATPase subunit b [K02127]
* ATP5MC2 (129009583): F-type H+-transporting ATPase subunit c [K02128]
* 129010627: F-type H+-transporting ATPase subunit c [K02128]
* ATP5MC1 (129018360): F-type H+-transporting ATPase subunit c [K02128]
* 129019126: F-type H+-transporting ATPase subunit c [K02128]
* ATP5MC3 (129031090): F-type H+-transporting ATPase subunit c [K02128]
* 129032074: F-type H+-transporting ATPase subunit c [K02128]
* ATP5PF (129022504): F-type H+-transporting ATPase subunit 6 [K02131]
* ATP5F1A (129018694): F-type H+-transporting ATPase subunit alpha [K02132]
* ATP5F1B (129010005): (RefSeq) ATP synthase subunit beta, mitochondrial [K02133; EC 7.1.2.2]
* ATP5F1D (129020672): F-type H+-transporting ATPase subunit delta [K02134]
* 129011299: F-type H+-transporting ATPase subunit epsilon [K02135]
* ATP5F1E (129021774): F-type H+-transporting ATPase subunit epsilon [K02135]
* ATP5F1C (129045140): F-type H+-transporting ATPase subunit gamma [K02136]
* ATP5PO (129022615): F-type H+-transporting ATPase subunit O [K02137]
* ATP5PD (129016708): F-type H+-transporting ATPase subunit d [K02138]
* BAX (129020237): (RefSeq) apoptosis regulator BAX isoform X2 [K02159]
* CALML6 (129010332): (RefSeq) calmodulin-like protein 6 isoform X1 [K02183]
* 129012457: calmodulin-1-like [K02183]
* CALM1 (129012537): (RefSeq) calmodulin-1 [K02183]
* 129012627: calmodulin-A-like [K02183]
* CALML4 (129014128): (RefSeq) LOW QUALITY PROTEIN: calmodulin-like protein 4 [K02183]
* CALM3 (129021173): (RefSeq) calmodulin-3 isoform X1 [K02183]
* CALM2 (129025203): (RefSeq) calmodulin-2 isoform X1 [K02183]
* 129042418: calmodulin-alpha-like [K02183]
* CALML5 (129045193): (RefSeq) calmodulin-like protein 5 [K02183]
* CALML3 (129045194): (RefSeq) calmodulin-like protein 3 [K02183]
* CASP3 (129034663): (RefSeq) caspase-3 [K02187; EC 3.4.22.56]
* COX1 (807908): (RefSeq) cytochrome c oxidase subunit I [K02256; EC 7.1.1.9]
* COX3 (807901): cytochrome c oxidase subunit 3 [K02262]
* COX4I1 (129015346): cytochrome c oxidase subunit 4 [K02263]
* COX4I2 (129021471): cytochrome c oxidase subunit 4 [K02263]
* 129011512: cytochrome c oxidase subunit 5a [K02264]
* COX5A (129014341): cytochrome c oxidase subunit 5a [K02264]
* COX5B (129030520): cytochrome c oxidase subunit 5b [K02265]
* 129035103: cytochrome c oxidase subunit 5b [K02265]
* COX6A1 (129010587): cytochrome c oxidase subunit 6a [K02266]
* COX6A2 (129015741): cytochrome c oxidase subunit 6a [K02266]
* COX6B1 (129019511): cytochrome c oxidase subunit 6b [K02267]
* COX6B2 (129020066): cytochrome c oxidase subunit 6b [K02267]
* 129022362: cytochrome c oxidase subunit 6c [K02268]
* COX6C (129042027): cytochrome c oxidase subunit 6c [K02268]
* COX7A1 (129019547): cytochrome c oxidase subunit 7a [K02270]
* COX7A2L (129030181): cytochrome c oxidase subunit 7a [K02270]
* 129035397: cytochrome c oxidase subunit 7a [K02270]
* COX7A2 (129039380): cytochrome c oxidase subunit 7a [K02270]
* 129012698: cytochrome c oxidase subunit 7b [K02271]
* 129022126: cytochrome c oxidase subunit 7b [K02271]
* 129023249: cytochrome c oxidase subunit 7b [K02271]
* COX7B (129025132): cytochrome c oxidase subunit 7b [K02271]
* COX7B2 (129035601): cytochrome c oxidase subunit 7b [K02271]
* 129011911: cytochrome c oxidase subunit 7c [K02272]
* 129019589: cytochrome c oxidase subunit 7c [K02272]
* COX7C (129037122): cytochrome c oxidase subunit 7c [K02272]
* 129044097: cytochrome c oxidase subunit 7c [K02272]
* COX8A (129008825): cytochrome c oxidase subunit 8 [K02273]
* COX8C (129012110): cytochrome c oxidase subunit 8 [K02273]
* DAXX (129038496): death-associated protein 6 [K02308]
* PSMA1 (129009003): (RefSeq) proteasome subunit alpha type-1 isoform X1 [K02725; EC 3.4.25.1]
* 129023642: proteasome subunit alpha type-1-like [K02725; EC 3.4.25.1]
* PSMA2 (129040570): (RefSeq) proteasome subunit alpha type-2 [K02726; EC 3.4.25.1]
* PSMA3 (129012481): (RefSeq) proteasome subunit alpha type-3 [K02727; EC 3.4.25.1]
* PSMA4 (129013998): (RefSeq) proteasome subunit alpha type-4 isoform X2 [K02728; EC 3.4.25.1]
* PSMA5 (129020229): (RefSeq) proteasome subunit alpha type-5 [K02729; EC 3.4.25.1]
* PSMA6 (129012298): (RefSeq) proteasome subunit alpha type-6 isoform X1 [K02730; EC 3.4.25.1]
* PSMA8 (129018732): (RefSeq) proteasome subunit alpha-type 8 isoform X1 [K02731; EC 3.4.25.1]
* PSMA7 (129021988): (RefSeq) proteasome subunit alpha type-7 [K02731; EC 3.4.25.1]
* PSMB1 (129038167): (RefSeq) proteasome subunit beta type-1 [K02732; EC 3.4.25.1]
* 129038444: proteasome subunit beta type-1 [K02732; EC 3.4.25.1]
* PSMB2 (129041084): (RefSeq) proteasome subunit beta type-2 isoform X1 [K02734; EC 3.4.25.1]
* PSMB3 (129017443): (RefSeq) proteasome subunit beta type-3 [K02735; EC 3.4.25.1]
* 129032161: proteasome subunit beta type-3-like [K02735; EC 3.4.25.1]
* PSMB4 (129027804): (RefSeq) proteasome subunit beta type-4 [K02736; EC 3.4.25.1]
* PSMB5 (129012806): (RefSeq) proteasome subunit beta type-5 isoform X1 [K02737; EC 3.4.25.1]
* 129043639: proteasome subunit beta type-5-like [K02737; EC 3.4.25.1]
* PSMB6 (129018121): (RefSeq) proteasome subunit beta type-6 isoform X1 [K02738; EC 3.4.25.1]
* PSMB7 (129044019): (RefSeq) proteasome subunit beta type-7 [K02739; EC 3.4.25.1]
* 129008569: ubiquitin-large subunit ribosomal protein L40e [K02927]
* UBA52 (129021191): ubiquitin-large subunit ribosomal protein L40e [K02927]
* 129032914: ubiquitin-large subunit ribosomal protein L40e [K02927]
* 129043709: ubiquitin-large subunit ribosomal protein L40e [K02927]
* 129014136: ubiquitin-small subunit ribosomal protein S27Ae [K02977]
* RPS27A (129027827): ubiquitin-small subunit ribosomal protein S27Ae [K02977]
* 129042415: ubiquitin-small subunit ribosomal protein S27Ae [K02977]
* PSMD2 (129033046): 26S proteasome regulatory subunit N1 [K03028]
* PSMD4 (129027810): 26S proteasome regulatory subunit N10 [K03029]
* PSMD14 (129032007): (RefSeq) 26S proteasome non-ATPase regulatory subunit 14 isoform X1 [K03030]
* PSMD8 (129019615): 26S proteasome regulatory subunit N12 [K03031]
* PSMD1 (129031364): 26S proteasome regulatory subunit N2 [K03032]
* PSMD3 (129017211): 26S proteasome regulatory subunit N3 [K03033]
* PSMD12 (129018213): 26S proteasome regulatory subunit N5 [K03035]
* PSMD11 (129018349): 26S proteasome regulatory subunit N6 [K03036]
* PSMD6 (129034282): 26S proteasome regulatory subunit N7 [K03037]
* PSMD7 (129015709): 26S proteasome regulatory subunit N8 [K03038]
* PSMD13 (129007160): 26S proteasome regulatory subunit N9 [K03039]
* PSMC2 (129040444): 26S proteasome regulatory subunit T1 [K03061]
* 129007726: 26S proteasome regulatory subunit T2 [K03062]
* 129010066: 26S proteasome regulatory subunit T2 [K03062]
* PSMC1 (129013330): 26S proteasome regulatory subunit T2 [K03062]
* 129040997: 26S proteasome regulatory subunit T2 [K03062]
* PSMC4 (129019687): 26S proteasome regulatory subunit T3 [K03063]
* 129010733: 26S proteasome regulatory subunit T4 [K03064]
* PSMC6 (129012740): 26S proteasome regulatory subunit T4 [K03064]
* 129042469: 26S proteasome regulatory subunit T4 [K03064]
* PSMC3 (129008011): 26S proteasome regulatory subunit T5 [K03065]
* PSMC5 (129017949): 26S proteasome regulatory subunit T6 [K03066]
* UBA1 (129023995): (RefSeq) ubiquitin-like modifier-activating enzyme 1 isoform X1 [K03178; EC 6.2.1.45]
* EIF2S1 (129012690): translation initiation factor 2 subunit 1 [K03237]
* 129006092: thioredoxin [K03671]
* TXN2 (129023131): thioredoxin [K03671]
* 129035836: thioredoxin [K03671]
* 129038549: thioredoxin [K03671]
* TXN (129043721): thioredoxin [K03671]
* ND1 (807903): (RefSeq) NADH dehydrogenase subunit 1 [K03878; EC 7.1.1.2]
* ND2 (807907): (RefSeq) NADH dehydrogenase subunit 2 [K03879; EC 7.1.1.2]
* ND3 (807902): (RefSeq) NADH dehydrogenase subunit 3 [K03880; EC 7.1.1.2]
* ND4 (807912): (RefSeq) NADH dehydrogenase subunit 4 [K03881; EC 7.1.1.2]
* ND4L (807905): (RefSeq) NADH dehydrogenase subunit 4L [K03882; EC 7.1.1.2]
* ND5 (807906): (RefSeq) NADH dehydrogenase subunit 5 [K03883; EC 7.1.1.2]
* 129034756: NADH-ubiquinone oxidoreductase chain 6 [K03884; EC 7.1.1.2]
* ND6 (807911): (RefSeq) NADH dehydrogenase subunit 6 [K03884; EC 7.1.1.2]
* NDUFS1 (129031966): (RefSeq) NADH-ubiquinone oxidoreductase 75 kDa subunit, mitochondrial [K03934; EC 7.1.1.2]
* NDUFS2 (129045301): (RefSeq) NADH dehydrogenase [ubiquinone] iron-sulfur protein 2, mitochondrial isoform X1 [K03935; EC 7.1.1.2]
* NDUFS3 (129008005): (RefSeq) NADH dehydrogenase [ubiquinone] iron-sulfur protein 3, mitochondrial [K03936; EC 7.1.1.2]
* 129024148: NADH dehydrogenase (ubiquinone) Fe-S protein 4 [K03937]
* NDUFS4 (129037477): NADH dehydrogenase (ubiquinone) Fe-S protein 4 [K03937]
* 129017873: NADH dehydrogenase (ubiquinone) Fe-S protein 5 [K03938]
* 129035732: NADH dehydrogenase (ubiquinone) Fe-S protein 5 [K03938]
* NDUFS5 (129040103): NADH dehydrogenase (ubiquinone) Fe-S protein 5 [K03938]
* 134740149: NADH dehydrogenase (ubiquinone) Fe-S protein 5 [K03938]
* NDUFS6 (129036909): NADH dehydrogenase (ubiquinone) Fe-S protein 6 [K03939]
* NDUFS7 (129020683): (RefSeq) NADH dehydrogenase [ubiquinone] iron-sulfur protein 7, mitochondrial isoform X1 [K03940; EC 7.1.1.2]
* NDUFS8 (129008205): (RefSeq) NADH dehydrogenase [ubiquinone] iron-sulfur protein 8, mitochondrial isoform X2 [K03941; EC 7.1.1.2]
* NDUFV1 (129007675): (RefSeq) NADH dehydrogenase [ubiquinone] flavoprotein 1, mitochondrial isoform X1 [K03942; EC 7.1.1.2]
* NDUFV2 (129018915): (RefSeq) NADH dehydrogenase [ubiquinone] flavoprotein 2, mitochondrial isoform X1 [K03943; EC 7.1.1.2]
* NDUFV3 (129022316): NADH dehydrogenase (ubiquinone) flavoprotein 3 [K03944]
* NDUFA1 (129024255): NADH dehydrogenase (ubiquinone) 1 alpha subcomplex subunit 1 [K03945]
* 129010280: NADH dehydrogenase (ubiquinone) 1 alpha subcomplex subunit 2 [K03946]
* NDUFA2 (129037286): NADH dehydrogenase (ubiquinone) 1 alpha subcomplex subunit 2 [K03946]
* 129011914: NADH dehydrogenase (ubiquinone) 1 alpha subcomplex subunit 3 [K03947]
* 129015787: NADH dehydrogenase (ubiquinone) 1 alpha subcomplex subunit 3 [K03947]
* NDUFA3 (129019753): NADH dehydrogenase (ubiquinone) 1 alpha subcomplex subunit 3 [K03947]
* 129033361: NADH dehydrogenase (ubiquinone) 1 alpha subcomplex subunit 3 [K03947]
* 129008593: NADH dehydrogenase (ubiquinone) 1 alpha subcomplex subunit 4 [K03948]
* COXFA4L2 (129010954): NADH dehydrogenase (ubiquinone) 1 alpha subcomplex subunit 4 [K03948]
* 129024186: NADH dehydrogenase (ubiquinone) 1 alpha subcomplex subunit 4 [K03948]
* 129032412: NADH dehydrogenase (ubiquinone) 1 alpha subcomplex subunit 4 [K03948]
* COXFA4 (129041160): NADH dehydrogenase (ubiquinone) 1 alpha subcomplex subunit 4 [K03948]
* 129044387: NADH dehydrogenase (ubiquinone) 1 alpha subcomplex subunit 4 [K03948]
* 129015260: NADH dehydrogenase (ubiquinone) 1 alpha subcomplex subunit 5 [K03949]
* 129036830: NADH dehydrogenase (ubiquinone) 1 alpha subcomplex subunit 5 [K03949]
* NDUFA5 (129041283): NADH dehydrogenase (ubiquinone) 1 alpha subcomplex subunit 5 [K03949]
* 129042074: NADH dehydrogenase (ubiquinone) 1 alpha subcomplex subunit 5 [K03949]
* 129044488: NADH dehydrogenase (ubiquinone) 1 alpha subcomplex subunit 5 [K03949]
* NDUFA6 (129023338): NADH dehydrogenase (ubiquinone) 1 alpha subcomplex subunit 6 [K03950]
* NDUFA7 (129021222): NADH dehydrogenase (ubiquinone) 1 alpha subcomplex subunit 7 [K03951]
* NDUFA8 (129044070): NADH dehydrogenase (ubiquinone) 1 alpha subcomplex subunit 8 [K03952]
* NDUFA9 (129010463): NADH dehydrogenase (ubiquinone) 1 alpha subcomplex subunit 9 [K03953]
* NDUFA10 (129031389): NADH dehydrogenase (ubiquinone) 1 alpha subcomplex subunit 10 [K03954]
* NDUFAB1 (129015543): NADH dehydrogenase (ubiquinone) 1 alpha/beta subcomplex 1, acyl-carrier protein [K03955]
* NDUFA11 (129019803): NADH dehydrogenase (ubiquinone) 1 alpha subcomplex subunit 11 [K03956]
* NDUFB1 (129012738): NADH dehydrogenase (ubiquinone) 1 beta subcomplex subunit 1 [K03957]
* NDUFB2 (129041339): NADH dehydrogenase (ubiquinone) 1 beta subcomplex subunit 2 [K03958]
* 129012564: NADH dehydrogenase (ubiquinone) 1 beta subcomplex subunit 3 [K03959]
* NDUFB3 (129031083): NADH dehydrogenase (ubiquinone) 1 beta subcomplex subunit 3 [K03959]
* NDUFB4 (129033825): NADH dehydrogenase (ubiquinone) 1 beta subcomplex subunit 4 [K03960]
* 129035579: NADH dehydrogenase (ubiquinone) 1 beta subcomplex subunit 4 [K03960]
* NDUFB5 (129032366): NADH dehydrogenase (ubiquinone) 1 beta subcomplex subunit 5 [K03961]
* 129038134: NADH dehydrogenase (ubiquinone) 1 beta subcomplex subunit 5 [K03961]
* NDUFB6 (129044715): NADH dehydrogenase (ubiquinone) 1 beta subcomplex subunit 6 [K03962]
* NDUFB7 (129019372): NADH dehydrogenase (ubiquinone) 1 beta subcomplex subunit 7 [K03963]
* NDUFB8 (129045316): NADH dehydrogenase (ubiquinone) 1 beta subcomplex subunit 8 [K03964]
* NDUFB9 (129042730): NADH dehydrogenase (ubiquinone) 1 beta subcomplex subunit 9 [K03965]
* NDUFB10 (129015957): NADH dehydrogenase (ubiquinone) 1 beta subcomplex subunit 10 [K03966]
* NDUFC1 (129035816): NADH dehydrogenase (ubiquinone) 1 subunit C1 [K03967]
* NDUFC2 (129007253): NADH dehydrogenase (ubiquinone) 1 subunit C2 [K03968]
* DRD1 (129036655): D(1A) dopamine receptor [K04144]
* DRD2 (129008843): D(2) dopamine receptor isoform X1 [K04145]
* GPR37 (129041293): prosaposin receptor [K04243]
* ADORA2A (129022940): adenosine receptor A2a [K04266]
* PRKACA (129019356): (RefSeq) cAMP-dependent protein kinase catalytic subunit alpha isoform X1 [K04345; EC 2.7.11.11]
* PRKACB (129034992): (RefSeq) cAMP-dependent protein kinase catalytic subunit beta isoform X1 [K04345; EC 2.7.11.11]
* PRKACG (129044040): (RefSeq) cAMP-dependent protein kinase catalytic subunit gamma [K04345; EC 2.7.11.11]
* 129014315: cyclic AMP-dependent transcription factor ATF-4 [K04374]
* ATF4 (129023445): cyclic AMP-dependent transcription factor ATF-4 [K04374]
* MAPT (129017902): (RefSeq) microtubule-associated protein tau isoform X2 [K04380]
* CASP9 (129007040): (RefSeq) caspase-9 isoform X1 [K04399; EC 3.4.22.62]
* MAP3K5 (129038517): (RefSeq) mitogen-activated protein kinase kinase kinase 5 [K04426; EC 2.7.11.25]
* MAPK10 (129035125): (RefSeq) mitogen-activated protein kinase 10 isoform X1 [K04440; EC 2.7.11.24]
* MAPK9 (129036749): (RefSeq) mitogen-activated protein kinase 9 isoform X1 [K04440; EC 2.7.11.24]
* MAPK8 (129045142): (RefSeq) mitogen-activated protein kinase 8 isoform X1 [K04440; EC 2.7.11.24]
* TP53 (129017148): (RefSeq) cellular tumor antigen P53 [K04451]
* DDIT3 (129010950): DNA damage-inducible transcript 3 [K04452]
* CAMK2G (129006920): (RefSeq) calcium/calmodulin-dependent protein kinase type II subunit gamma isoform X1 [K04515; EC 2.7.11.17]
* CAMK2D (129035669): (RefSeq) calcium/calmodulin-dependent protein kinase type II subunit delta isoform X22 [K04515; EC 2.7.11.17]
* CAMK2A (129036724): (RefSeq) calcium/calmodulin-dependent protein kinase type II subunit alpha isoform X1 [K04515; EC 2.7.11.17]
* CAMK2B (129040335): (RefSeq) calcium/calmodulin-dependent protein kinase type II subunit beta isoform X1 [K04515; EC 2.7.11.17]
* SNCA (129035650): (RefSeq) alpha-synuclein [K04528]
* UBE2L3 (129022843): (RefSeq) ubiquitin-conjugating enzyme E2 L3 [K04552; EC 2.3.2.23]
* UBE2L6 (129007426): (RefSeq) ubiquitin/ISG15-conjugating enzyme E2 L6 isoform X3 [K04553; EC 2.3.2.23]
* UBE2J2 (129010872): (RefSeq) ubiquitin-conjugating enzyme E2 J2 isoform X1 [K04554; EC 2.3.2.23]
* UBE2G2 (129022404): (RefSeq) ubiquitin-conjugating enzyme E2 G2 isoform X1 [K04555; EC 2.3.2.23]
* PRKN (129037998): (RefSeq) E3 ubiquitin-protein ligase parkin isoform X1 [K04556; EC 2.3.2.31]
* SEPTIN5 (129022906): septin 5 [K04557]
* SNCAIP (129037351): synphilin-1 [K04558]
* SOD1 (129022379): (RefSeq) superoxide dismutase [Cu-Zn] [K04565; EC 1.15.1.1]
* BCL2L1 (129021472): (RefSeq) bcl-2-like protein 1 [K04570]
* GNAI3 (129019407): guanine nucleotide-binding protein G(i) subunit alpha [K04630]
* GNAI2 (129032636): guanine nucleotide-binding protein G(i) subunit alpha [K04630]
* GNAI1 (129040364): guanine nucleotide-binding protein G(i) subunit alpha [K04630]
* 129021438: guanine nucleotide-binding protein G(s) subunit alpha [K04632]
* GNAS (129021439): guanine nucleotide-binding protein G(s) subunit alpha [K04632]
* GNAL (129018752): guanine nucleotide-binding protein G(olf) subunit alpha [K04633]
* ITPR1 (129033652): (RefSeq) inositol 1,4,5-trisphosphate receptor type 1 isoform X1 [K04958]
* ITPR2 (129009721): inositol 1,4,5-triphosphate receptor type 2 [K04959]
* ITPR3 (129037908): (RefSeq) inositol 1,4,5-trisphosphate receptor type 3 isoform X4 [K04960]
* RYR3 (129013793): ryanodine receptor 3 [K04963]
* SLC6A3 (129037482): (RefSeq) sodium-dependent dopamine transporter isoform X1 [K05036]
* UCHL1 (129035443): (RefSeq) ubiquitin carboxyl-terminal hydrolase isozyme L1 isoform X1 [K05611; EC 3.4.19.12]
* NFE2L2 (129031529): nuclear factor erythroid 2-related factor 2 [K05638]
* PARK7 (129008641): (RefSeq) Parkinson disease protein 7 isoform X1 [K05687; EC 3.5.1.124]
* PINK1 (129044859): (RefSeq) serine/threonine-protein kinase PINK1, mitochondrial [K05688; EC 2.7.11.1]
* VDAC1 (129036887): voltage-dependent anion channel protein 1 [K05862]
* SLC25A5 (129024750): (RefSeq) ADP/ATP translocase 2 [K05863]
* SLC25A6 (129025657): (RefSeq) ADP/ATP translocase 3 [K05863]
* SLC25A4 (129034673): (RefSeq) ADP/ATP translocase 1 [K05863]
* SLC25A31 (129035041): (RefSeq) ADP/ATP translocase 4 [K05863]
* MFN2 (129007647): mitofusin 2 [K06030; EC 3.6.5.-]
* ADRM1 (129021940): 26S proteasome regulatory subunit N13 [K06691]
* PSMD9 (129009245): 26S proteasome regulatory subunit N4 [K06693]
* 129009401: tubulin alpha [K07374]
* TUBA1A (129009402): tubulin alpha [K07374]
* 129009403: tubulin alpha [K07374]
* 129011855: tubulin alpha [K07374]
* 129022341: tubulin alpha [K07374]
* TUBA8 (129023451): tubulin alpha [K07374]
* 129031836: tubulin alpha [K07374]
* 129032082: tubulin alpha [K07374]
* 129044528: tubulin alpha [K07374]
* TUBAL3 (129045191): tubulin alpha [K07374]
* 134737991: tubulin alpha [K07374]
* TUBB8 (129006074): tubulin beta [K07375]
* 129015191: tubulin beta [K07375]
* TUBB6 (129018737): tubulin beta [K07375]
* TUBB4A (129020006): tubulin beta [K07375]
* TUBB1 (129021775): tubulin beta [K07375]
* TUBB (129038462): tubulin beta [K07375]
* TUBB2A (129039562): tubulin beta [K07375]
* 129039563: tubulin beta [K07375]
* 129044269: tubulin beta [K07375]
* TUBB4B (129044512): tubulin beta [K07375]
* ADCY5 (129032789): (RefSeq) adenylate cyclase type 5 isoform X1 [K08045; EC 4.6.1.1]
* SLC18A2 (129006353): (RefSeq) synaptic vesicular amine transporter [K08155]
* SLC18A1 (129042624): (RefSeq) chromaffin granule amine transporter isoform X1 [K08155]
* HTRA2 (129029966): (RefSeq) serine protease HTRA2, mitochondrial isoform X1 [K08669; EC 3.4.21.108]
* 129007456: cytochrome c [K08738]
* 129011544: cytochrome c [K08738]
* 129011861: cytochrome c [K08738]
* 129011906: cytochrome c [K08738]
* 129015902: cytochrome c [K08738]
* 129024929: cytochrome c [K08738]
* 129029732: cytochrome c [K08738]
* 129031577: cytochrome c [K08738]
* CYCS (129040981): cytochrome c [K08738]
* 129041719: cytochrome c [K08738]
* 129042709: cytochrome c [K08738]
* 129042841: cytochrome c [K08738]
* 129042854: cytochrome c [K08738]
* UBC (129009750): ubiquitin B/C [K08770]
* UBB (129016883): ubiquitin B/C [K08770]
* LRRK2 (129010045): (RefSeq) leucine-rich repeat serine/threonine-protein kinase 2 isoform X2 [K08844; EC 2.7.11.1]
* ERN1 (129017961): (RefSeq) serine/threonine-protein kinase/endoribonuclease IRE1 [K08852; EC 2.7.11.1, 3.1.26.-]
* EIF2AK3 (129025041): (RefSeq) eukaryotic translation initiation factor 2-alpha kinase 3 isoform X1 [K08860; EC 2.7.11.1]
* XBP1 (129022765): X box-binding protein 1 [K09027]
* ATF6 (129032375): cyclic AMP-dependent transcription factor ATF-6 alpha [K09054]
* 129044022: LOW QUALITY PROTEIN: endoplasmic reticulum chaperone BiP-like [K09490; EC 5.6.1.10]
* HSPA5 (129044388): (RefSeq) endoplasmic reticulum chaperone BiP [K09490; EC 5.6.1.10]
* PPIF (129044905): (RefSeq) peptidyl-prolyl cis-trans isomerase F, mitochondrial [K09565; EC 5.2.1.8]
* KIF5B (129006894): (RefSeq) kinesin-1 heavy chain [K10396; EC 5.6.1.3]
* KIF5A (129010952): (RefSeq) kinesin heavy chain [K10396; EC 5.6.1.3]
* KIF5C (129031485): (RefSeq) kinesin heavy chain [K10396; EC 5.6.1.3]
* KLC2 (129008388): kinesin light chain [K10407]
* KLC1 (129013051): kinesin light chain [K10407]
* KLC3 (129019984): kinesin light chain [K10407]
* KLC4 (129039552): kinesin light chain [K10407]
* KEAP1 (129020077): kelch-like protein 19 [K10456]
* UBE2G1 (129018103): (RefSeq) ubiquitin-conjugating enzyme E2 G1 [K10575; EC 2.3.2.23]
* UBE2J1 (129038316): (RefSeq) ubiquitin-conjugating enzyme E2 J1 [K10578; EC 2.3.2.23]
* UBA7 (129033421): (RefSeq) ubiquitin-like modifier-activating enzyme 7 isoform X1 [K10698; EC 6.2.1.45]
* SEM1 (129040768): 26S proteasome complex subunit SEM1 isoform X1 [K10881]
* NDUFB11 (129024020): NADH dehydrogenase (ubiquinone) 1 beta subcomplex subunit 11 [K11351]
* NDUFA12 (129010442): NADH dehydrogenase (ubiquinone) 1 alpha subcomplex subunit 12 [K11352]
* NDUFA13 (129020557): NADH dehydrogenase (ubiquinone) 1 alpha subcomplex subunit 13 [K11353]
* SLC39A2 (129012748): (RefSeq) zinc transporter ZIP2 isoform X1 [K14709]
* SLC39A1 (129019183): (RefSeq) zinc transporter ZIP1 isoform X1 [K14709]
* SLC39A3 (129020733): (RefSeq) zinc transporter ZIP3 [K14709]
* SLC39A4 (129042957): (RefSeq) zinc transporter ZIP4 isoform X2 [K14710]
* SLC39A5 (129009317): (RefSeq) zinc transporter ZIP5 [K14711]
* SLC39A6 (129019145): (RefSeq) zinc transporter ZIP6 [K14712]
* SLC39A7 (129038162): (RefSeq) zinc transporter SLC39A7 isoform X1 [K14713]
* SLC39A8 (129035461): (RefSeq) metal cation symporter ZIP8 isoform X1 [K14714]
* SLC39A9 (129012313): (RefSeq) zinc transporter ZIP9 isoform X1 [K14715]
* SLC39A10 (129031434): (RefSeq) zinc transporter ZIP10 [K14716]
* SLC39A11 (129018298): (RefSeq) zinc transporter ZIP11 isoform X1 [K14717]
* SLC39A12 (129006166): (RefSeq) zinc transporter ZIP12 isoform X1 [K14718]
* SLC39A13 (129008012): (RefSeq) zinc transporter ZIP13 isoform X2 [K14719]
* SLC39A14 (129042376): (RefSeq) metal cation symporter ZIP14 isoform X1 [K14720]
* VDAC2 (129045218): voltage-dependent anion channel protein 2 [K15040]
* 129012516: voltage-dependent anion channel protein 3 [K15041]
* VDAC3 (129043124): voltage-dependent anion channel protein 3 [K15041]
* MCU (129006176): (RefSeq) calcium uniporter protein, mitochondrial isoform X2 [K20858]
* DUSP1 (129036959): (RefSeq) dual specificity protein phosphatase 1 [K21278; EC 3.1.3.16, 3.1.3.48]
* MFN1 (129034093): mitofusin 1 [K21356; EC 3.6.5.-]
* SLC11A2 (129009606): (RefSeq) natural resistance-associated macrophage protein 2 isoform X1 [K21398]

Name of this pathway: Parkinson disease - Pongo pygmaeus (Bornean orangutan)
KEGG pathway ppyg05012
Class: Human Diseases > Neurodegenerative disease
